Styrene degradation - Mucilaginibacter ginsenosidivorax
KEGG pathway mgk00643
Organism: Mucilaginibacter ginsenosidivorax (Prokaryotes > Bacteria > Bacteroidota > Mucilaginibacter)
Derived from the reference map by orthology, which does not show that the pathway is active here.
Class: Metabolism > Xenobiotics biodegradation and metabolism

Reactions
- Homogentisate => 4-Maleylacetoacetate. Homogentisate + Oxygen <=> 4-Maleylacetoacetate (R02519, EC 1.13.11.5). Catalysed by homogentisate 1,2-dioxygenase: FSB76_06605.
- 4-Fumarylacetoacetate => Fumarate + Acetoacetate. Acetoacetate + Fumarate <=> 4-Fumarylacetoacetate + H2O (R01364, EC 3.7.1.2). Catalysed by fumarylacetoacetate (FAA) hydrolase: FSB76_06040.
- Acrylamide => Acrylic acid. Acrylic acid + Ammonia <=> Acrylamide + H2O (R05551, EC 3.5.1.4). Catalysed by amidase: FSB76_21375.
- 3-Vinylcatechol => 2-Hydroxy-6-oxoocta-2,4,7-trienoate. 3-Vinylcatechol + Oxygen <=> 2-Hydroxy-6-oxoocta-2,4,7-trienoate (R05404, EC 1.13.11.2). Catalysed by catechol 2,3-dioxygenase: FSB76_20275.
- 2-Phenylacetamide => Phenylacetic acid. 2-Phenylacetamide + H2O <=> Phenylacetic acid + Ammonia (R02540, EC 3.5.1.4). Catalysed by amidase: FSB76_21375.
